5-phospho-alpha-D-ribose 1-diphosphate biosynthesis in Dickeya parazeae Ech586

Class: Metabolic intermediate biosynthesis. Proteins placed by automatic annotation (unreviewed entries).

Sub-pathway: 5-phospho-alpha-D-ribose 1-diphosphate from D-ribose 5-phosphate (route I)
Step 1 of 1: ribose-phosphate diphosphokinase (EC 2.7.6.1). Genes: prs (Dd586_2017, D2BZW4)
  D-ribose 5-phosphate + ATP = 5-phospho-alpha-D-ribose 1-diphosphate + AMP + H(+) [RHEA:15609]

Not placed at a step:
Member: phosphopentomutase (EC 5.4.2.7). Genes: deoB (Dd586_0615, D2BRV5)
  2-deoxy-alpha-D-ribose 1-phosphate = 2-deoxy-D-ribose 5-phosphate [RHEA:27658]
  alpha-D-ribose 1-phosphate = D-ribose 5-phosphate [RHEA:18793]
